Protoporphyrin-IX biosynthesis in Streptomyces pristinaespiralis ATCC 25486

Class: Porphyrin-containing compound metabolism. Proteins placed by automatic annotation (unreviewed entries).

Sub-pathway: 5-aminolevulinate from L-glutamyl-tRNA(Glu)
Step 2 of 2: glutamate-1-semialdehyde 2,1-aminomutase (EC 5.4.3.8). Genes: hemL (SSDG_04701, B5HHI0)
  (S)-4-amino-5-oxopentanoate = 5-aminolevulinate [RHEA:14265]

Sub-pathway: coproporphyrinogen-III from 5-aminolevulinate
Step 1 of 4: porphobilinogen synthase (EC 4.2.1.24). Genes: SSDG_05721 (B5HKN3)
  2 5-aminolevulinate = porphobilinogen + 2 H2O + H(+) [RHEA:24064]
Step 4 of 4: uroporphyrinogen decarboxylase (EC 4.1.1.37). Genes: hemE (SSDG_03112, B5HCK4)
  uroporphyrinogen III + 4 H(+) = coproporphyrinogen III + 4 CO2 [RHEA:19865]
